Organism: Setaria italica
Source: MapMan bin assignment (PLAZA 5.0)

Subgroup 1 (1):
Seita.6G226900

Subgroup 2 (1):
Seita.1G077300

Subgroup 3 (4):
Seita.2G252800, Seita.5G416300, Seita.6G204400, Seita.9G457800

Subgroup 4 (1):
Seita.9G045200

Subgroup 5 (7):
Seita.1G074000, Seita.1G368400, Seita.3G032900, Seita.4G266700, Seita.7G083700, Seita.7G092400, Seita.9G002500

MapMan bin: Protein homeostasis > ubiquitin-proteasome system > ubiquitin-fold protein deconjugation > ubiquitin deconjugation > OTU deubiquitinase activities
Identifier: 19.2.3.1.2
Parent bin: Protein homeostasis > ubiquitin-proteasome system > ubiquitin-fold protein deconjugation > ubiquitin deconjugation
Child terms with annotated genes: Protein homeostasis > ubiquitin-proteasome system > ubiquitin-fold protein deconjugation > ubiquitin deconjugation > OTU deubiquitinase activities > deubiquitinase (OTU1) (1); Protein homeostasis > ubiquitin-proteasome system > ubiquitin-fold protein deconjugation > ubiquitin deconjugation > OTU deubiquitinase activities > deubiquitinase (OTU2) (1); Protein homeostasis > ubiquitin-proteasome system > ubiquitin-fold protein deconjugation > ubiquitin deconjugation > OTU deubiquitinase activities > deubiquitinase (OTU3-4) (4); Protein homeostasis > ubiquitin-proteasome system > ubiquitin-fold protein deconjugation > ubiquitin deconjugation > OTU deubiquitinase activities > deubiquitinase (OTU5) (1); Protein homeostasis > ubiquitin-proteasome system > ubiquitin-fold protein deconjugation > ubiquitin deconjugation > OTU deubiquitinase activities > deubiquitinase (OTU6-12) (7)
